# Monobactam biosynthesis - Streptomyces albidicamelliae
KEGG pathway sabd00261
Organism: Streptomyces albidicamelliae (Prokaryotes > Bacteria > Actinomycetota > Streptomyces)
Genes are placed on KEGG's reference pathway by orthology. The organism may not use every step.
Only part of this genome's gene assignments is listed here.
Class: Metabolism > Biosynthesis of other secondary metabolites

## Reactions
  L-Aspartate => 4-Phospho-L-aspartate. ATP + L-Aspartate <=> ADP + 4-Phospho-L-aspartate (R00480, EC 2.7.2.4). Catalysed by aspartate kinase: N8I86_20685.
  Sulfate => Adenylyl sulfate. ATP + Sulfate <=> Diphosphate + Adenylyl sulfate (R00529, EC 2.7.7.4). Catalysed by sulfate adenylyltransferase subunit 2: cysD (N8I86_29225).
  Pyruvate + L-Aspartate 4-semialdehyde => (2S,4S)-4-Hydroxy-2,3,4,5-tetrahydrodipicolinate. L-Aspartate 4-semialdehyde + Pyruvate <=> (2S,4S)-4-Hydroxy-2,3,4,5-tetrahydrodipicolinate + H2O (R10147, EC 4.3.3.7). Catalysed by 4-hydroxy-tetrahydrodipicolinate synthase: dapA (N8I86_10610).
  (2S,4S)-4-Hydroxy-2,3,4,5-tetrahydrodipicolinate => 2,3,4,5-Tetrahydrodipicolinate. 2,3,4,5-Tetrahydrodipicolinate + NAD+ + H2O <=> (2S,4S)-4-Hydroxy-2,3,4,5-tetrahydrodipicolinate + NADH + H+ (R04198, EC 1.17.1.8). Catalysed by 4-hydroxy-tetrahydrodipicolinate reductase: dapB (N8I86_27680).
  (2S,4S)-4-Hydroxy-2,3,4,5-tetrahydrodipicolinate => 2,3,4,5-Tetrahydrodipicolinate. 2,3,4,5-Tetrahydrodipicolinate + NADP+ + H2O <=> (2S,4S)-4-Hydroxy-2,3,4,5-tetrahydrodipicolinate + NADPH + H+ (R04199, EC 1.17.1.8). Catalysed by 4-hydroxy-tetrahydrodipicolinate reductase: dapB.

## Other genes on the map
  N8I86_20690: aspartate-semialdehyde dehydrogenase [K00133; EC 1.2.1.11]
